Organism: Mus musculus (translated from human by orthology)
Evidence: text mining, prediction, high-throughput screens or automatic expansion of pathway diagrams; not curated as such by hand

Text-mined or predicted regulation:
Transcription factors without a cited paper, each regulates transcription of [this gene product]: Ctcf, E2f1, E2f4, Esr1, Gata3, Mitf, Stat1, Tfap2c [PAZAR, DoRothEA confidence D]; Foxa1 [ARACNe-GTEx, PAZAR, DoRothEA confidence D]; Hnf4a [JASPAR, PAZAR, DoRothEA confidence C]

Target: Plekhh1
Identifier: Q80TI1
Protein name: Pleckstrin homology domain-containing family H member 1